RNA processing > RNA homeostasis > mRNA stress granule formation > regulatory factor (RBP45/47)
Glycine max, MapMan bin assignment (MapMan store resource 533)

Identifier: 16.4.9.5
Parent bin: RNA processing > RNA homeostasis > mRNA stress granule formation

Genes assigned to this bin (14):
LOC100814743, LOC100799421, LOC100777830, LOC100794427, LOC100819523, LOC100801446, LOC100818294, LOC100785454, LOC100801562, LOC100813616, LOC100796848, LOC100814564, LOC100798089, LOC100794675
